Heme O biosynthesis in Tenacibaculum pelagium

Class: Porphyrin-containing compound metabolism. Proteins placed by automatic annotation (unreviewed entries).

Sub-pathway: heme O from protoheme
Step 1 of 1: heme o synthase (EC 2.5.1.141). Genes: cyoE (H3Z83_06385, A0A839AP53)
  heme b + (2E,6E)-farnesyl diphosphate + H2O = Fe(II)-heme o + diphosphate [RHEA:28070]
